Organism: Gemmatimonadaceae bacterium strain 138, genome GCA_030623315.1 (Other_Bacteria); 1 of 37 orthologous groups of one pathway present.

- MltE, Lytic murein transglycosylase or regulatory protein (may contain LysM/invasin domain), includes type III secretion system proteins IagB/IpgF/YsaH (COG0741): Strain138_002042 (WKW12734.1, 475 aa)
Not found in this genome: FlgN (COG3418), LcrH (COG6021), LcrQ (COG6030), SctA (COG6009), SctB (COG6010), SctD (COG6011), SctE (COG5613), SctF (COG6012), SctG (COG3126), SctI (COG6013), SctJ (COG4669), SctK (COG6014), SctL (COG1317), SctN (COG1157), SctO (COG6015), SctP (COG6016), SctQ (COG1886), SctR (COG4790), SctS (COG4794), SctT (COG4791), SctU (COG4792), SctV (COG4789), SctW (COG6017), SycN (COG6023), TyeA (COG6024), YlqH (COG2257), YopE (COG6025), YopH (COG5599), YopM (COG4886), YopP (COG6026), YopR (COG6028), YopT (COG6029), YscB (COG6020), YscE (COG6019), YscG (COG6018), YscX (COG6022)

Pathway or system: Type III secretion system.
